Glycerophospholipid metabolism in Bacillus daliensis CGMCC 1 10369
Subsystem of EMBL GEMs Bacillus daliensis CGMCC 1 10369, a genome-scale metabolic model of Bacillus daliensis CGMCC 1 10369. It holds 47 reactions and 13 genes.
The model file names no subsystems; reactions are grouped by the subsystem or pathway that their identifiers have in BiGG, VMH, KEGG or MetaCyc, so a group may be only a fragment of its pathway.

1. 2-acyl-glycerophospho-ethanolamine acyltransferase (n-C14:1) (2AGPEAT141)
   2-Acyl-sn-glycero-3-phosphoethanolamine (n-C14:1) + ATP + Tetradecenoate (n-C14:1) -> AMP + Phosphatidylethanolamine (ditetradec-7-enoyl, n-C14:1) + Diphosphate  (cytosol)

2. Acyl-(acyl carrier protein):phosphate acyltransferase (C12:0) (ACPPAT120)
   Dodecanoyl-ACP (n-C12:0ACP) + H+ + Phosphate -> Acyl carrier protein + Dodecanoly-phosphate (n-C12:0)  (cytosol)

3. Acylphosphatase (C12:0) (APH120)
   Dodecanoly-phosphate (n-C12:0) + H2O -> Dodecanoate (n-C12:0) + 2 H+ + Phosphate  (cytosol)
   Genes: WP_090842032.1

4. Lysophospholipase L2 (2-acylglycerophosphoethanolamine, n-C12:0) (LPLIPAL2E120)
   2-Acyl-sn-glycero-3-phosphoethanolamine (n-C12:0) + H2O -> Dodecanoate (n-C12:0) + Sn-Glycero-3-phosphoethanolamine + H+  (cytosol)

5. Glycerophosphodiester phosphodiesterase (Glycerophosphoethanolamine) (GPDDA2), EC 3.1.4.46
   Sn-Glycero-3-phosphoethanolamine + H2O -> Ethanolamine + Glycerol 3-phosphate + H+  (cytosol)
   Genes: WP_090840815.1 or WP_090842452.1

6. Glycerol-3-phosphate acyltransferase (C12:0) (G3PAT120), EC 2.3.1.15
   Dodecanoyl-ACP (n-C12:0ACP) + Glycerol 3-phosphate -> 1-dodecanoyl-sn-glycerol 3-phosphate + Acyl carrier protein  (cytosol)
   Genes: WP_090839879.1

7. 1-tetradecanoyl-sn-glycerol 3-phosphate O-acyltransferase (n-C12:0) (AGPAT120), EC 2.3.1.51
   1-dodecanoyl-sn-glycerol 3-phosphate + Dodecanoyl-ACP (n-C12:0ACP) -> Acyl carrier protein + 1,2-didodecanoyl-sn-glycerol 3-phosphate  (cytosol)
   Genes: WP_090840610.1 or WP_090842030.1

8. CDP-diacylglycerol synthetase (n-C12:0) (DASYN120), EC 2.7.7.41
   CTP + H+ + 1,2-didodecanoyl-sn-glycerol 3-phosphate -> CDP-1,2-didodecanoylglycerol + Diphosphate  (cytosol)
   Genes: WP_090841180.1

9. Phosphatidylserine syntase (n-C12:0) (PSSA120), EC 2.7.8.8
   CDP-1,2-didodecanoylglycerol + L-Serine -> CMP + H+ + Phosphatidylserine (didodecanoyl, n-C12:0)  (cytosol)
   Genes: WP_090841064.1

10. Phosphatidylserine decarboxylase (n-C12:0) (PSD120), EC 4.1.1.65
   H+ + Phosphatidylserine (didodecanoyl, n-C12:0) -> CO2 + Phosphatidylethanolamine (didodecanoyl, n-C12:0)  (cytosol)

11. Glycerol-3-phosphate acyltransferase (C14:0) (G3PAT140), EC 2.3.1.15
   Glycerol 3-phosphate + Myristoyl-ACP (n-C14:0ACP) -> 1-tetradecanoyl-sn-glycerol 3-phosphate + Acyl carrier protein  (cytosol)
   Genes: WP_090839879.1

12. 1-tetradecanoyl-sn-glycerol 3-phosphate O-acyltransferase (n-C14:0) (AGPAT140), EC 2.3.1.51
   1-tetradecanoyl-sn-glycerol 3-phosphate + Myristoyl-ACP (n-C14:0ACP) -> Acyl carrier protein + 1,2-ditetradecanoyl-sn-glycerol 3-phosphate  (cytosol)
   Genes: WP_090840610.1 or WP_090842030.1

13. CDP-diacylglycerol synthetase (n-C14:0) (DASYN140), EC 2.7.7.41
   CTP + H+ + 1,2-ditetradecanoyl-sn-glycerol 3-phosphate -> CDP-1,2-ditetradecanoylglycerol + Diphosphate  (cytosol)
   Genes: WP_090841180.1

14. Phosphatidylserine syntase (n-C14:0) (PSSA140)
   CDP-1,2-ditetradecanoylglycerol + L-Serine -> CMP + H+ + Phosphatidylserine (ditetradecanoyl, n-C14:0)  (cytosol)
   Genes: WP_090841064.1

15. Phosphatidylserine decarboxylase (n-C14:0) (PSD140)
   H+ + Phosphatidylserine (ditetradecanoyl, n-C14:0) -> CO2 + Phosphatidylethanolamine (ditetradecanoyl, n-C14:0)  (cytosol)

16. Glycerol-3-phosphate acyltransferase (C16:0) (G3PAT160), EC 2.3.1.15
   Glycerol 3-phosphate + Palmitoyl-ACP (n-C16:0ACP) -> 1-hexadecanoyl-sn-glycerol 3-phosphate + Acyl carrier protein  (cytosol)
   Genes: WP_090839879.1 or WP_090840505.1

17. 1-hexadecanoyl-sn-glycerol 3-phosphate O-acyltransferase (n-C16:0) (AGPAT160), EC 2.3.1.51
   1-hexadecanoyl-sn-glycerol 3-phosphate + Palmitoyl-ACP (n-C16:0ACP) -> Acyl carrier protein + 1,2-dihexadecanoyl-sn-glycerol 3-phosphate  (cytosol)
   Genes: WP_090840513.1 or WP_090840610.1 or WP_090842030.1

18. CDP-diacylglycerol synthetase (n-C16:0) (DASYN160), EC 2.7.7.41
   CTP + H+ + 1,2-dihexadecanoyl-sn-glycerol 3-phosphate -> CDP-1,2-dihexadecanoylglycerol + Diphosphate  (cytosol)
   Genes: WP_090841180.1

19. Phosphatidylglycerol synthase (n-C16:0) (PGSA160), EC 2.7.8.5
   CDP-1,2-dihexadecanoylglycerol + Glycerol 3-phosphate -> CMP + H+ + Phosphatidylglycerophosphate (dihexadecanoyl, n-C16:0)  (cytosol)

20. Phosphatidylserine syntase (n-C16:0) (PSSA160), EC 2.7.8.8
   CDP-1,2-dihexadecanoylglycerol + L-Serine -> CMP + H+ + Phosphatidylserine (dihexadecanoyl, n-C16:0)  (cytosol)
   Genes: WP_090841064.1

21. Phosphatidylserine decarboxylase (n-C16:0) (PSD160), EC 4.1.1.65
   H+ + Phosphatidylserine (dihexadecanoyl, n-C16:0) -> CO2 + Phosphatidylethanolamine (dihexadecanoyl, n-C16:0)  (cytosol)

22. Glycerol-3-phosphate acyltransferase (C18:0) (G3PAT180), EC 2.3.1.15
   Glycerol 3-phosphate + Octadecanoyl-ACP (n-C18:0ACP) -> 1-octadecanoyl-sn-glycerol 3-phosphate + Acyl carrier protein  (cytosol)
   Genes: WP_090839879.1 or WP_090840505.1

23. 1-octadecanoyl-sn-glycerol 3-phosphate O-acyltransferase (n-C18:0) (AGPAT180), EC 2.3.1.51
   1-octadecanoyl-sn-glycerol 3-phosphate + Octadecanoyl-ACP (n-C18:0ACP) -> Acyl carrier protein + 1,2-dioctadecanoyl-sn-glycerol 3-phosphate  (cytosol)
   Genes: WP_090840513.1 or WP_090840610.1 or WP_090842030.1

24. CDP-diacylglycerol synthetase (n-C18:0) (DASYN180), EC 2.7.7.41
   CTP + H+ + 1,2-dioctadecanoyl-sn-glycerol 3-phosphate -> CDP-1,2-dioctadecanoylglycerol + Diphosphate  (cytosol)
   Genes: WP_090841180.1

25. Phosphatidylserine syntase (n-C18:0) (PSSA180), EC 2.7.8.8
   CDP-1,2-dioctadecanoylglycerol + L-Serine -> CMP + H+ + Phosphatidylserine (dioctadecanoyl, n-C18:0)  (cytosol)
   Genes: WP_090841064.1

26. Phosphatidylserine decarboxylase (n-C18:0) (PSD180), EC 4.1.1.65
   H+ + Phosphatidylserine (dioctadecanoyl, n-C18:0) -> CO2 + Phosphatidylethanolamine (dioctadecanoyl, n-C18:0)  (cytosol)

27. Glycerol-3-phosphate acyltransferase (C18:1) (G3PAT181), EC 2.3.1.15
   Glycerol 3-phosphate + Cis-octadec-11-enoyl-[acyl-carrier protein] (n-C18:1) -> 1-octadec-11-enoyl-sn-glycerol 3-phosphate + Acyl carrier protein  (cytosol)
   Genes: WP_090839879.1 or WP_090840505.1

28. 1-octadec-7-enoyl-sn-glycerol 3-phosphate O-acyltransferase (n-C18:1) (AGPAT181), EC 2.3.1.51
   1-octadec-11-enoyl-sn-glycerol 3-phosphate + Cis-octadec-11-enoyl-[acyl-carrier protein] (n-C18:1) -> Acyl carrier protein + 1,2-dioctadec-11-enoyl-sn-glycerol 3-phosphate  (cytosol)
   Genes: WP_090840513.1 or WP_090840610.1 or WP_090842030.1

29. CDP-diacylglycerol synthetase (n-C18:1) (DASYN181), EC 2.7.7.41
   CTP + H+ + 1,2-dioctadec-11-enoyl-sn-glycerol 3-phosphate -> CDP-1,2-dioctadec-11-enoylglycerol + Diphosphate  (cytosol)
   Genes: WP_090841180.1

30. Phosphatidylserine syntase (n-C18:1) (PSSA181), EC 2.7.8.8
   CDP-1,2-dioctadec-11-enoylglycerol + L-Serine -> CMP + H+ + Phosphatidylserine (dioctadec-11-enoyl, n-C18:1)  (cytosol)
   Genes: WP_090841064.1

31. Phosphatidylserine decarboxylase (n-C18:1) (PSD181), EC 4.1.1.65
   H+ + Phosphatidylserine (dioctadec-11-enoyl, n-C18:1) -> CO2 + Phosphatidylethanolamine (dioctadec-11-enoyl, n-C18:1)  (cytosol)

32. Glycerol-3-phosphate dehydrogenase (NAD) (G3PD1), EC 1.1.1.94
   Glycerol 3-phosphate + NAD+ <-> Dihydroxyacetone phosphate + H+ + NADH  (cytosol)
   Genes: WP_090840503.1

33. Glycerol 3 phosphate dehydrogenase  menaquinone 7 (G3PD4)
   Glycerol 3-phosphate + Menaquinone 7 -> Dihydroxyacetone phosphate + Menaquinol 7  (cytosol)
   Genes: WP_090843538.1

34. Lysophospholipase L2 (2-acylglycerophosphoethanolamine, n-C14:0) (LPLIPAL2E140)
   2-Acyl-sn-glycero-3-phosphoethanolamine (n-C14:0) + H2O -> Sn-Glycero-3-phosphoethanolamine + H+ + Tetradecanoate (n-C14:0)  (cytosol)

35. Lysophospholipase L2 (2-acylglycerophosphoethanolamine, n-C16:0) (LPLIPAL2E160), EC 3.1.1.5
   2-Acyl-sn-glycero-3-phosphoethanolamine (n-C16:0) + H2O -> Sn-Glycero-3-phosphoethanolamine + H+ + Hexadecanoate (n-C16:0)  (cytosol)
   Genes: WP_090843175.1

36. Lysophospholipase L2 (2-acylglycerophosphoethanolamine, n-C18:0) (LPLIPAL2E180), EC 3.1.1.5
   2-Acyl-sn-glycero-3-phosphoethanolamine (n-C18:0) + H2O -> Sn-Glycero-3-phosphoethanolamine + H+ + Octadecanoate (n-C18:0)  (cytosol)
   Genes: WP_090843175.1

37. Lysophospholipase L2 (2-acylglycerophosphoethanolamine, n-C18:1) (LPLIPAL2E181)
   2-Acyl-sn-glycero-3-phosphoethanolamine (n-C18:1) + H2O -> Sn-Glycero-3-phosphoethanolamine + H+ + Octadecenoate (n-C18:1)  (cytosol)

38. Lysophospholipase L2 (2-acylglycerophosphoglycerol, n-C16:0) (LPLIPAL2G160)
   2-Acyl-sn-glycero-3-phosphoglycerol (n-C16:0) + H2O -> Glycerophosphoglycerol + H+ + Hexadecanoate (n-C16:0)  (cytosol)

39. Glycerophosphodiester phosphodiesterase (Glycerophosphoglycerol) (GPDDA4), EC 3.1.4.46
   Glycerophosphoglycerol + H2O -> Glycerol + Glycerol 3-phosphate + H+  (cytosol)
   Genes: WP_090840815.1 or WP_090842452.1

40. Phosphatidylglycerol phosphate phosphatase (periplasm, n-C16:0) (PGPP160pp), EC 3.1.3.27
   H2O + Phosphatidylglycerophosphate (dihexadecanoyl, n-C16:0) -> Phosphatidylglycerol (dihexadecanoyl, n-C16:0) + Phosphate  (periplasm)

41. Phospholipase A1 (phosphatidylglycerol, n-C16:0) (periplasm) (PLIPA1G160pp)
   H2O + Phosphatidylglycerol (dihexadecanoyl, n-C16:0) -> 2-Acyl-sn-glycero-3-phosphoglycerol (n-C16:0) + H+ + Hexadecanoate (n-C16:0)  (periplasm)

42. Phospholipase A1 (phosphatidylethanolamine, n-C12:0) (periplasm) (PLIPA1E120pp)
   H2O + Phosphatidylethanolamine (didodecanoyl, n-C12:0) -> 2-Acyl-sn-glycero-3-phosphoethanolamine (n-C12:0) + Dodecanoate (n-C12:0) + H+  (periplasm)

43. Phospholipase A1 (phosphatidylethanolamine, n-C14:0) (periplasm) (PLIPA1E140pp)
   H2O + Phosphatidylethanolamine (ditetradecanoyl, n-C14:0) -> 2-Acyl-sn-glycero-3-phosphoethanolamine (n-C14:0) + H+ + Tetradecanoate (n-C14:0)  (periplasm)

44. Phospholipase A1 (phosphatidylethanolamine, n-C14:1) (periplasm) (PLIPA1E141pp)
   H2O + Phosphatidylethanolamine (ditetradec-7-enoyl, n-C14:1) -> 2-Acyl-sn-glycero-3-phosphoethanolamine (n-C14:1) + H+ + Tetradecenoate (n-C14:1)  (periplasm)

45. Phospholipase A1 (phosphatidylethanolamine, n-C16:0) (periplasm) (PLIPA1E160pp), EC 3.1.1.32
   H2O + Phosphatidylethanolamine (dihexadecanoyl, n-C16:0) -> 2-Acyl-sn-glycero-3-phosphoethanolamine (n-C16:0) + H+ + Hexadecanoate (n-C16:0)  (periplasm)

46. Phospholipase A1 (phosphatidylethanolamine, n-C18:0) (periplasm) (PLIPA1E180pp), EC 3.1.1.32
   H2O + Phosphatidylethanolamine (dioctadecanoyl, n-C18:0) -> 2-Acyl-sn-glycero-3-phosphoethanolamine (n-C18:0) + H+ + Octadecanoate (n-C18:0)  (periplasm)

47. Phospholipase A1 (phosphatidylethanolamine, n-C18:1) (periplasm) (PLIPA1E181pp)
   H2O + Phosphatidylethanolamine (dioctadec-11-enoyl, n-C18:1) -> 2-Acyl-sn-glycero-3-phosphoethanolamine (n-C18:1) + H+ + Octadecenoate (n-C18:1)  (periplasm)